Pathway: Arginine biosynthesis - Planktothrix rubescens
KEGG pathway prun00220
Organism: Planktothrix rubescens (Prokaryotes > Bacteria > Cyanobacteriota > Planktothrix)
Projected from a reference pathway through KEGG orthologs, so not all of it need apply to this organism.
Class: Metabolism > Amino acid metabolism

[Ornithine-ammonia cycle (module M00978, complete in this genome)]
1) Ammonia => L-Glutamine. ATP + L-Glutamate + Ammonia <=> ADP + Orthophosphate + L-Glutamine (R00253, EC 6.3.1.2). Catalysed by glutamine synthetase: glnA (PCC7821_04514).
2) L-Glutamine => Carbamoyl phosphate. 2 ATP + L-Glutamine + HCO3- + H2O <=> 2 ADP + Orthophosphate + L-Glutamate + Carbamoyl phosphate (R00575, EC 6.3.5.5). Catalysed by carbamoyl-phosphate synthase large subunit: carB (PCC7821_03042); carbamoyl-phosphate synthase small subunit: carA (PCC7821_03236).
3) Carbamoyl phosphate => L-Citrulline. Carbamoyl phosphate + L-Ornithine <=> Orthophosphate + L-Citrulline (R01398, EC 2.1.3.3). Catalysed by ornithine carbamoyltransferase: argF (PCC7821_02640).
4) L-Citrulline => N-(L-Arginino)succinate. ATP + L-Citrulline + L-Aspartate <=> AMP + Diphosphate + N-(L-Arginino)succinate (R01954, EC 6.3.4.5). Catalysed by argininosuccinate synthase: argG (PCC7821_01979).
5) N-(L-Arginino)succinate => L-Arginine. N-(L-Arginino)succinate <=> Fumarate + L-Arginine (R01086, EC 4.3.2.1). Catalysed by argininosuccinate lyase: argH (PCC7821_01450).
6) L-Arginine => CO2 + Ammonia. L-Arginine + 2 H2O <=> L-Ornithine + CO2 + 2 Ammonia (R13308, EC 3.5.3.27). Catalysed by arginine dihydrolase / ornithine cyclodeaminase: PCC7821_02038.

[Ornithine biosynthesis, glutamate => ornithine (module M00028, complete in this genome)]
1) L-Glutamate => N-Acetyl-L-glutamate. Acetyl-CoA + L-Glutamate <=> CoA + N-Acetyl-L-glutamate (R00259, EC 2.3.1.1). Catalysed by glutamate N-acetyltransferase / amino-acid N-acetyltransferase: argJ1 (PCC7821_01633).
2) N-Acetyl-L-glutamate => N-Acetyl-L-glutamate 5-phosphate. ATP + N-Acetyl-L-glutamate <=> ADP + N-Acetyl-L-glutamate 5-phosphate (R02649, EC 2.7.2.8). Catalysed by acetylglutamate kinase: argB (PCC7821_04001).
3) N-Acetyl-L-glutamate 5-phosphate => N-Acetyl-L-glutamate 5-semialdehyde. N-Acetyl-L-glutamate 5-semialdehyde + Orthophosphate + NADP+ <=> N-Acetyl-L-glutamate 5-phosphate + NADPH + H+ (R03443, EC 1.2.1.38). Catalysed by N-acetyl-gamma-glutamyl-phosphate reductase: argC (PCC7821_01777).
4) N-Acetyl-L-glutamate 5-semialdehyde => N-Acetylornithine. N-Acetylornithine + 2-Oxoglutarate <=> N-Acetyl-L-glutamate 5-semialdehyde + L-Glutamate (R02283, EC 2.6.1.11). Catalysed by acetylornithine/N-succinyldiaminopimelate aminotransferase: argD (PCC7821_03981).
5) N-Acetylornithine <=> L-Ornithine. N-Acetylornithine + L-Glutamate <=> L-Ornithine + N-Acetyl-L-glutamate (R02282, EC 2.3.1.35). Catalysed by glutamate N-acetyltransferase / amino-acid N-acetyltransferase: argJ1.

[Further reactions]
* L-Glutamate <=> Ammonia. L-Glutamate + NAD+ + H2O <=> 2-Oxoglutarate + Ammonia + NADH + H+ (R00243, EC 1.4.1.3). Catalysed by glutamate dehydrogenase (NAD(P)+): gdhA (PCC7821_02491).
* L-Glutamate <=> Ammonia. L-Glutamate + NADP+ + H2O <=> 2-Oxoglutarate + Ammonia + NADPH + H+ (R00248, EC 1.4.1.3). Catalysed by glutamate dehydrogenase (NAD(P)+): gdhA.
* L-Glutamine => Ammonia. L-Glutamine + H2O <=> L-Glutamate + Ammonia (R00256, EC 3.5.1.2, 6.3.5.5). Catalysed by glutaminase: glsA (PCC7821_01126); carbamoyl-phosphate synthase large subunit: carB; carbamoyl-phosphate synthase small subunit: carA; phosphoribosylformylglycinamidine synthase subunit PurQ / glutaminase: purQ (PCC7821_01708).
* Urea => Ammonia + HCO3-. Urea + 2 H2O <=> HCO3- + 2 Ammonia (R13420, EC 3.5.1.5). Catalysed by urease subunit alpha: ureC (PCC7821_03198); urease subunit beta: ureB (PCC7821_03197); urease subunit gamma: ureA (PCC7821_01427).
* 2-Oxoglutarate => L-Glutamate. L-Aspartate + 2-Oxoglutarate <=> Oxaloacetate + L-Glutamate (R00355, EC 2.6.1.1). Catalysed by aspartate aminotransferase: aspC (PCC7821_00671).

[Modules complete in this genome]
* Ornithine biosynthesis, glutamate => ornithine (M00028)
* Arginine biosynthesis, ornithine => arginine (M00844)
* Ornithine-ammonia cycle (M00978)
